Lipid metabolism > lipid degradation > fatty acid degradation > alternative beta-oxidation > monofunctional enoyl-CoA hydratase
Zea mays, MapMan bin assignment (PLAZA 5.0)

Identifier: 5.7.3.3.1
Parent bin: Lipid metabolism > lipid degradation > fatty acid degradation > alternative beta-oxidation

Genes assigned to this bin (2):
- LOC100272552 (uncharacterized LOC100272552)
- Zm00001eb321160
